Nucleotide Metabolism in Pediococcus damnosus TMW 2 1535
Subsystem of EMBL GEMs Pediococcus damnosus TMW 2 1535, a genome-scale metabolic model of Pediococcus damnosus TMW 2 1535. It holds 3 reactions and 3 genes.
The model file names no subsystems; reactions are grouped by the subsystem or pathway that their identifiers have in BiGG, VMH, KEGG or MetaCyc, so a group may be only a fragment of its pathway.

1. Adenylate kinase (Inorganic triphosphate) (ADK2), EC 2.7.4.3
   AMP + Inorganic triphosphate ⇌ ADP + Diphosphate  (cytosol)
   Genes: WP_046871314.1

2. CMP deaminase (CMPDAi), EC 3.5.4.12
   CMP + H+ + H2O → Ammonium + UMP  (cytosol)
   Genes: ADU73_RS00450 [WP_046872197_1]

3. CTP synthase  NH3 (CTPS1), EC 6.3.4.2
   ATP + Ammonium + UTP → ADP + CTP + 2 H+ + Phosphate  (cytosol)
   Genes: WP_046871597.1

Genes: WP_046871314.1, ADU73_RS00450, WP_046871597.1